A KEGG organism pathway
Organism: Litorimonas sp. RW-G-Af-16 (Prokaryotes > Bacteria > Alphaproteobacteria > Litorimonas)
Projected from a reference pathway through KEGG orthologs, so not all of it need apply to this organism.
Only part of this genome's gene assignments is listed here.

Reactions:
Enzyme N6-(dihydrolipoyl)lysine => Enzyme N6-(lipoyl)lysine. Enzyme N6-(dihydrolipoyl)lysine + NAD+ <=> Enzyme N6-(lipoyl)lysine + NADH + H+ (R07618, EC 1.8.1.4). Catalysed by dihydrolipoyl dehydrogenase: lpdA (ACJ3XI_01325), lpdA (ACJ3XI_04175).

Name of this pathway: Lysine degradation - Litorimonas sp. RW-G-Af-16
KEGG pathway lij00310
Class: Metabolism > Amino acid metabolism
